Organism: Spirodela polyrhiza
Source: MapMan bin assignment (PLAZA 5.0)

Genes assigned to this bin (1):
- Spipo6G0037300

MapMan bin: Vesicle trafficking > post-Golgi trafficking > vesicle tethering > TRAPP-III-complex-specific components > component TRAPPC8/TRS85
Identifier: 22.3.4.7.1
Parent bin: Vesicle trafficking > post-Golgi trafficking > vesicle tethering > TRAPP-III-complex-specific components
